AMP biosynthesis via salvage pathway in Sphingomonas guangdongensis

Class: Purine metabolism. Proteins placed by automatic annotation (unreviewed entries).

Sub-pathway: AMP from ADP
Step 1 of 1: adenylate kinase (EC 2.7.4.3). Genes: adk (SAMN06297144_2620, A0A285R127)
  AMP + ATP = 2 ADP [RHEA:12973]
